Organism: Bacteroides xylanisolvens XB1A
Category: Metabolite Pathway / Metabolic
Propagated by homology from SMP0000992

Summary
The biosynthesis of threonine starts with L-aspartic acid being phosphorylated by an ATP driven Aspartate kinase resulting in an a release of an ADP and an L-aspartyl-4-phosphate. This compound interacts with a hydrogen ion through an NADPH driven aspartate semialdehyde dehydrogenase resulting in the release of a phosphate, an NADP and a L-aspartate-semialdehyde.The latter compound interacts with a hydrogen ion through a NADPH driven aspartate kinase / homoserine dehydrogenase resulting in the release of an NADP and a L-homoserine. L-homoserine is phosphorylated through an ATP driven homoserine kinase resulting in the release of an ADP, a hydrogen ion and a O-phosphohomoserine. The latter compound then interacts with a water molecule threonine synthase resulting in the release of a phosphate and an L-threonine.

Genes in the diagram
BXY_43490, asd, BXY_09910, ispE, BXY_09930, dapA

Compounds and other labels in the diagram
Adenosine diphosphate; Adenosine triphosphate; Aspartate; Hydrogen Ion; L-2,3-Dihydrodipicolinate; L-Aspartate-semialdehyde; L-Aspartic acid; L-Aspartyl-4-phosphate; L-Homoserine; L-Threonine; NADP; NADPH; O-Phosphohomoserine; Phosphate; Pyruvic acid; Water

Pathway: Secondary Metabolites: Threonine Biosynthesis from Aspartate (SMP0443904)